cyanide detoxification I

Organism: Medicago truncatula
Source: MtruncatulaCyc table of 20230103 (computationally predicted pathway/genome database)

Identifier: ASPSYNII-PWY
Synonyms: asparagine biosynthesis II; β-cyanoalanine biosynthesis; cyanide detoxification
Pathway class: Degradation/Utilization/Assimilation - Other; L-asparagine Biosynthesis; Cyanide Detoxification
Linked pathways: hydrogen cyanide -> cyanide degradation
Evidence in the reference record: computational, curator inference
References: PMID 16786295, 11060302, 10889265

Summary (from the reference record of this pathway):
Since the early 1960s, studies have shown that C-14 labelled hydrocyanic acid can be incorporated to asparagine in the seedlings of an array of plants, including sorghum, barley, pea, flax, and soybean [PMID 4798760]. Enzymes that catalyze the two sequential reactions, β-cyanoalanine synthase and β-cyanoalanine hydrolase have been isolated and their enzyme activities have been confirmed in Arabidopsis and other higher plants[PMID 4627358, 11060302, 1055433, 10845460, 10889265]. However the significance of this pathway in asparagine biosynthesis is still not clear. It is argued that it may only serve a role in cyanide detoxification[PMID 4627358, 11060302]. Cyanide is toxic to all living cells. It is a by-product of ethylene biosynthesis in plants (see ethene biosynthesis I (plants)) and is detoxified to β-cyanoalanine, a non-protein amino acid. β-cyanoalanine is wide-spread in higher plants and is neurotoxic to many animals. It can serve as a plant defense molecule against predators. In many plants, β-cyanoalanine can be further metabolized to asparagine and aspartate[PMID 11060302]. In addition to be a byproduct of ethylene biosynthesis, cyanide is also released from cyanogenic plants, as a defense mechanism (see linamarin degradation).

Reactions in order:
1. L-cysteine + hydrogen cyanide => hydrogen sulfide + 3-cyano-L-alanine + H+ (EC 4.4.1.9; L-3-CYANOALANINE-SYNTHASE-RXN)
   enzyme: β-cyanoalanine synthase, encoded by MtrunA17_Chr7g0248021
2. H+ + 2 H2O + 3-cyano-L-alanine => ammonium + L-aspartate (EC 3.5.5.4; 3.5.5.4-RXN)
   enzyme: β-cyano-L-alanine nitrilase, encoded by MtrunA17_Chr4g0026011, MtrunA17_Chr4g0026021, MtrunA17_Chr4g0026041
3. H+ + H2O + 3-cyano-L-alanine <=> L-asparagine (EC 4.2.1.65; 3-CYANOALANINE-HYDRATASE-RXN)
   enzyme: 3-cyanoalanine hydratase, encoded by MtrunA17_Chr4g0026011, MtrunA17_Chr4g0026021
   enzyme: β-cyano-L-alanine hydratase, encoded by MtrunA17_Chr4g0026041
   follows step 1

Genes (4): MtrunA17_Chr7g0248021, MtrunA17_Chr4g0026011, MtrunA17_Chr4g0026021, MtrunA17_Chr4g0026041
